# Chloroalkane and chloroalkene degradation - Rhodoferax aquaticus
KEGG pathway rhg00625
Organism: Rhodoferax aquaticus (Prokaryotes > Bacteria > Betaproteobacteria > Rhodoferax)
Projected from a reference pathway through KEGG orthologs, so not all of it need apply to this organism.
Class: Metabolism > Xenobiotics biodegradation and metabolism

## Reactions
1,2-Dichloroethane => 2-Chloroethanol. 1,2-Dichloroethane + H2O <=> 2-Chloroethanol + Hydrochloric acid (R05284, EC 3.8.1.5). Catalysed by haloalkane dehalogenase: tadA (EXZ61_09440).
Chloroacetaldehyde => Chloroacetic acid. Chloroacetaldehyde + NAD+ + H2O <=> Chloroacetic acid + NADH + H+ (R05286, EC 1.2.1.3). Catalysed by aldehyde dehydrogenase (NAD+): EXZ61_21485.
trans-1,3-Dichloropropene => trans-3-Chloro-2-propene-1-ol. trans-1,3-Dichloropropene + H2O <=> trans-3-Chloro-2-propene-1-ol + Hydrochloric acid (R05367, EC 3.8.1.5). Catalysed by haloalkane dehalogenase: tadA.
trans-3-Chloro-2-propene-1-ol => trans-3-Chloroallyl aldehyde. trans-3-Chloro-2-propene-1-ol + NAD+ <=> trans-3-Chloroallyl aldehyde + NADH + H+ (R05233, EC 1.1.1.1). Catalysed by S-(hydroxymethyl)glutathione dehydrogenase / alcohol dehydrogenase: EXZ61_03610.
trans-3-Chloroallyl aldehyde => trans-3-Chloroacrylic acid. trans-3-Chloroallyl aldehyde + H2O <=> trans-3-Chloroacrylic acid + 2 H+ (R05237, EC 1.2.1.3). Catalysed by aldehyde dehydrogenase (NAD+): EXZ61_21485.
cis-1,3-Dichloropropene => cis-3-Chloro-2-propene-1-ol. cis-1,3-Dichloropropene + H2O <=> cis-3-Chloro-2-propene-1-ol + Hydrochloric acid (R05368, EC 3.8.1.5). Catalysed by haloalkane dehalogenase: tadA.
cis-3-Chloro-2-propene-1-ol => cis-3-Chloroallyl aldehyde. cis-3-Chloro-2-propene-1-ol + NAD+ <=> cis-3-Chloroallyl aldehyde + NADH + H+ (R05234, EC 1.1.1.1). Catalysed by S-(hydroxymethyl)glutathione dehydrogenase / alcohol dehydrogenase: EXZ61_03610.
cis-3-Chloroallyl aldehyde => cis-3-Chloroacrylic acid. cis-3-Chloroallyl aldehyde + H2O <=> cis-3-Chloroacrylic acid + 2 H+ (R05238, EC 1.2.1.3). Catalysed by aldehyde dehydrogenase (NAD+): EXZ61_21485.
